Organism: Sanguibacteroides justesenii. Proteins placed by automatic annotation (unreviewed entries).

Member: pyridoxal 5'-phosphate synthase (glutamine hydrolyzing) (EC 4.3.3.6). Genes: pdxS (BA92_14180, A0A0C3M8B0)
  aldehydo-D-ribose 5-phosphate + D-glyceraldehyde 3-phosphate + L-glutamine = pyridoxal 5'-phosphate + L-glutamate + phosphate + 3 H2O + H(+) [RHEA:31507]
Member: pyridoxal 5'-phosphate synthase (glutamine hydrolyzing) (EC 4.3.3.6); glutaminase (EC 3.5.1.2). Genes: pdxT (BA92_14175, A0A0C3N9I9)
  aldehydo-D-ribose 5-phosphate + D-glyceraldehyde 3-phosphate + L-glutamine = pyridoxal 5'-phosphate + L-glutamate + phosphate + 3 H2O + H(+) [RHEA:31507]
  L-glutamine + H2O = L-glutamate + NH4(+) [RHEA:15889]

Pathway: pyridoxal 5'-phosphate biosynthesis (cofactor biosynthesis) in Sanguibacteroides justesenii.
